MapMan bin: Protein modification > glycosylation > O-linked glycosylation > serine/threonine O-linked glycosylation > N-acetylglucosamine transferase (SEC)
Species: Dioscorea dumetorum
Database: MapMan bin assignment (PLAZA 5.0)
Identifier: 18.1.2.2.2
Parent bin: Protein modification > glycosylation > O-linked glycosylation > serine/threonine O-linked glycosylation

Genes assigned to this bin (4):
DDU049G0092 DDU778G0010 DDU556G0618 DDU553G0011
